Galactose metabolism in Ditibartonella apis

Class: Carbohydrate metabolism. Proteins placed by automatic annotation (unreviewed entries).

Member: UDP-glucose 4-epimerase (EC 5.1.3.2). Genes: PEB0149_003670 (A0A1R0F7L1)
  UDP-alpha-D-glucose = UDP-alpha-D-galactose [RHEA:22168]
